5-methoxycarbonylmethyl-2-thiouridine-tRNA biosynthesis in Alectura lathami

Class: tRNA modification. Proteins placed by automatic annotation (unreviewed entries).

Member: tRNA carboxymethyluridine synthase (EC 2.3.1.311). Genes: Elp3 (ALELAT_R02458, A0A7L0VX00)
  uridine(34) in tRNA + acetyl-CoA + S-adenosyl-L-methionine + H2O = 5-(carboxymethyl)uridine(34) in tRNA + 5'-deoxyadenosine + L-methionine + CoA + 2 H(+) [RHEA:61020]
Other members. Genes: Elp2 (ALELAT_R05666, A0A7L0VY80), Elp6 (ALELAT_R11481, A0A7L0VYU9), Elp4 (ALELAT_R09647, A0A7L0W824), Urm1 (ALELAT_R11564, A0A7L0WNY7)
